Lipid metabolism > fatty acid biosynthesis > plastidial fatty acid synthase (ptFAS) system > termination of fatty acid chains > palmitoyl-ACP thioesterase (FATB)
Cenchrus purpureus, MapMan bin assignment (PLAZA 5.0)

Identifier: 5.1.4.7.2
Parent bin: Lipid metabolism > fatty acid biosynthesis > plastidial fatty acid synthase (ptFAS) system > termination of fatty acid chains

Genes assigned to this bin (6):
GWHGAORA008947 GWHGAORA017430 GWHGAORA029625 GWHGAORA047324 GWHGAORA053683 GWHGAORA056887
